Vancomycin resistance - Pectobacterium colocasium
KEGG pathway pcoa01502
Organism: Pectobacterium colocasium (Prokaryotes > Bacteria > Enterobacteria > Pectobacterium)
Derived from the reference map by orthology, which does not show that the pathway is active here.
Only part of this genome's gene assignments is listed here.
Class: Human Diseases > Drug resistance: antimicrobial

## Genes
  mraY (PJ912_08450): phospho-N-acetylmuramoyl-pentapeptide-transferase [K01000; EC 2.7.8.13]
  alr (PJ912_07885): alanine racemase [K01775; EC 5.1.1.1]
